Target: Adar
Organism: Mus musculus (translated from human by orthology)
Identifier: Q99MU3
Protein name: Double-stranded RNA-specific adenosine deaminase

Regulation collected from pathway and interaction resources:
Akt1 (RAC-alpha serine/threonine-protein kinase) inhibits Adar [PhosphoSite, SIGNOR; PMID 31095429]
Akt3 (RAC-gamma serine/threonine-protein kinase) inhibits Adar [PhosphoSite, SIGNOR; PMID 31095429]
Ar (Androgen receptor) regulates transcription of Adar [HTRIdb; PMID 20610535]
Hif1a (Hypoxia-inducible factor 1-alpha) regulates transcription of Adar [HTRIdb; PMID 19828020]
Stat1 induces transcription of Adar [ARACNe-GTEx, DoRothEA-A, ENCODE-proximal, ORegAnno, PAZAR, DoRothEA confidence A; PMID 10095120]
Transcription factors without a cited paper, each regulates transcription of Adar: Irf9 [ARACNe-GTEx, HOCOMOCO, JASPAR, KEGG, DoRothEA confidence B]
Phosphorylation at Thr1034 by Akt1 [PhosphoSite, SIGNOR; PMID 31095429]; Akt3 [PhosphoSite, SIGNOR; PMID 31095429]
Binding partners, no direction known: Adar [HINT, HPRD, InnateDB, Lit-BM-17; PMID 10364558, 16237447, 17437712, 19074195, 20439751, 30184200, 17428802, 23622242]; Xpo1 [BioGRID, HPRD; PMID 11604520]